C5-Branched dibasic acid metabolism - Cryptococcus decagattii
KEGG pathway cdec00660
Organism: Cryptococcus decagattii (Eukaryotes > Fungi > Basidiomycetes > Tremellomycetes)
Projected from a reference pathway through KEGG orthologs, so not all of it need apply to this organism.
Class: Metabolism > Carbohydrate metabolism

## Reactions
* D-erythro-3-Methylmalate <=> 2-Oxobutanoate. 2-Oxobutanoate + CO2 + NADH + H+ <=> D-erythro-3-Methylmalate + NAD+ (R00994, EC 1.1.1.85). Catalysed by 3-isopropylmalate dehydrogenase: IAS62_001989 (89988763).
* Pyruvate => (S)-2-Acetolactate. (S)-2-Acetolactate + CO2 <=> 2 Pyruvate (R00226, EC 2.2.1.6). Catalysed by acetolactate synthase I/II/III large subunit: IAS62_003465 (89990237); acetolactate synthase I/III small subunit: IAS62_006341 (89993109).
* (3S)-Citramalyl-CoA <=> Pyruvate. (3S)-Citramalyl-CoA <=> Acetyl-CoA + Pyruvate (R00237, EC 4.1.3.25). Catalysed by (S)-citramalyl-CoA lyase: IAS62_000149 (89986925).
